# Protein biosynthesis > ribosome biogenesis > large ribosomal subunit (LSU) > LSU proteome > component RPL12

Organism: Amborella trichopoda
Source: MapMan bin assignment (PLAZA 5.0)

Genes assigned to this bin (2):
- ATR0048G015
- ATR0326G010

Identifier: 17.1.2.1.12
Parent bin: Protein biosynthesis > ribosome biogenesis > large ribosomal subunit (LSU) > LSU proteome
